Type X secretion system in Mixta gaviniae DSM 22758

Genome GCF_002953195.1 (Gammaproteobacteria); 1 of 6 orthologous groups present.

- ChiW, Type X secretion system holin-like component ChiW (COG6077): C2E15_RS14975 (WP_245912280.1, 120 aa)
Not found in this genome: ChiX (COG6078), ChiY (COG6079), ChiZ (COG6080), LydA (COG6081), ZliS (COG3926)
